Pathway: Carbon fixation in photosynthetic organisms - Pseudobutyrivibrio xylanivorans
KEGG pathway pxv00710
Organism: Pseudobutyrivibrio xylanivorans (Prokaryotes > Bacteria > Clostridia > Pseudobutyrivibrio)
Derived from the reference map by orthology, which does not show that the pathway is active here.
Class: Metabolism > Energy metabolism

## Reductive pentose phosphate cycle (Calvin cycle) (module M00165, partly present)
1) CO2 + D-Ribulose 1,5-bisphosphate => 3-Phospho-D-glycerate. Reaction R00024. No gene is listed for this step.
2) 3-Phospho-D-glycerate => 3-Phospho-D-glyceroyl phosphate. ATP + 3-Phospho-D-glycerate <=> ADP + 3-Phospho-D-glyceroyl phosphate (R01512, EC 2.7.2.3). Catalysed by phosphoglycerate kinase: FXF36_13865.
3) 3-Phospho-D-glyceroyl phosphate => D-Glyceraldehyde 3-phosphate. D-Glyceraldehyde 3-phosphate + Orthophosphate + NAD+ <=> 3-Phospho-D-glyceroyl phosphate + NADH + H+ (R01061, EC 1.2.1.12). Catalysed by glyceraldehyde 3-phosphate dehydrogenase (phosphorylating): gap (FXF36_13870).
4) D-Glyceraldehyde 3-phosphate <=> Glycerone phosphate (R01015, EC 5.3.1.1). Catalysed by triosephosphate isomerase (TIM): FXF36_13860.
5) D-Glyceraldehyde 3-phosphate + Glycerone phosphate => D-Fructose 1,6-bisphosphate. D-Fructose 1,6-bisphosphate <=> Glycerone phosphate + D-Glyceraldehyde 3-phosphate (R01068, EC 4.1.2.13). Catalysed by fructose-bisphosphate aldolase, class II: fba (FXF36_07625).
6) D-Fructose 1,6-bisphosphate => D-Fructose 6-phosphate. D-Fructose 1,6-bisphosphate + H2O <=> D-Fructose 6-phosphate + Orthophosphate (R00762, EC 3.1.3.11). Catalysed by fructose-1,6-bisphosphatase III: FXF36_06950.
7) D-Fructose 6-phosphate + D-Glyceraldehyde 3-phosphate <=> D-Erythrose 4-phosphate + D-Xylulose 5-phosphate (R01067, EC 2.2.1.1). Catalysed by transketolase: FXF36_09390, FXF36_09395.
8) D-Erythrose 4-phosphate + Glycerone phosphate => Sedoheptulose 1,7-bisphosphate. Sedoheptulose 1,7-bisphosphate <=> Glycerone phosphate + D-Erythrose 4-phosphate (R01829, EC 4.1.2.13). Catalysed by fructose-bisphosphate aldolase, class II: fba.
9) From the product of step 7: D-Erythrose 4-phosphate + D-Fructose 6-phosphate => Sedoheptulose 7-phosphate + D-Glyceraldehyde 3-phosphate. Sedoheptulose 7-phosphate + D-Glyceraldehyde 3-phosphate <=> D-Erythrose 4-phosphate + D-Fructose 6-phosphate (R08575, EC 2.2.1.2). Catalysed by transaldolase: fsa (FXF36_01825).
10) From the product of step 8: Sedoheptulose 1,7-bisphosphate => Sedoheptulose 7-phosphate. Reaction R01845. No gene is listed for this step.
11) Sedoheptulose 7-phosphate + D-Glyceraldehyde 3-phosphate <=> D-Ribose 5-phosphate + D-Xylulose 5-phosphate (R01641, EC 2.2.1.1). Catalysed by transketolase: FXF36_09390, FXF36_09395.
12) D-Ribose 5-phosphate <=> D-Ribulose 5-phosphate (R01056, EC 5.3.1.6). Catalysed by ribose 5-phosphate isomerase B: FXF36_06305, rpiB (FXF36_05845).
13) From the product of step 11: D-Xylulose 5-phosphate => D-Ribulose 5-phosphate. D-Ribulose 5-phosphate <=> D-Xylulose 5-phosphate (R01529, EC 5.1.3.1). Catalysed by ribulose-phosphate 3-epimerase: FXF36_09150, FXF36_01640.
14) D-Ribulose 5-phosphate => D-Ribulose 1,5-bisphosphate. Reaction R01523. No gene is listed for this step.

## Further reactions
Pyruvate => Phosphoenolpyruvate. ATP + Pyruvate + Orthophosphate <=> AMP + Phosphoenolpyruvate + Diphosphate (R00206, EC 2.7.9.1). Catalysed by pyruvate, orthophosphate dikinase: FXF36_10340.
Oxaloacetate => Phosphoenolpyruvate. ATP + Oxaloacetate <=> ADP + Phosphoenolpyruvate + CO2 (R00341, EC 4.1.1.49). Catalysed by phosphoenolpyruvate carboxykinase (ATP): pckA (FXF36_14145).
